IMP biosynthesis via de novo pathway in Psychroflexus salarius

Class: Purine metabolism. Proteins placed by automatic annotation (unreviewed entries).

Sub-pathway: IMP from 5-formamido-1-(5-phospho-D-ribosyl)imidazole-4-carboxamide
Step 1 of 1: IMP cyclohydrolase (EC 3.5.4.10); phosphoribosylaminoimidazolecarboxamide formyltransferase (EC 2.1.2.3). Genes: purH (SAMN05444278_102283, A0A1M4UBW9)
  IMP + H2O = 5-formamido-1-(5-phospho-D-ribosyl)imidazole-4-carboxamide [RHEA:18445]
  (6R)-10-formyltetrahydrofolate + 5-amino-1-(5-phospho-beta-D-ribosyl)imidazole-4-carboxamide = 5-formamido-1-(5-phospho-D-ribosyl)imidazole-4-carboxamide + (6S)-5,6,7,8-tetrahydrofolate [RHEA:22192]

Sub-pathway: N(1)-(5-phospho-D-ribosyl)glycinamide from 5-phospho-alpha-D-ribose 1-diphosphate
Step 2 of 2: phosphoribosylamine--glycine ligase (EC 6.3.4.13). Genes: purD (SAMN05444278_10394, A0A1M4UTD0)
  5-phospho-beta-D-ribosylamine + glycine + ATP = N(1)-(5-phospho-beta-D-ribosyl)glycinamide + ADP + phosphate + H(+) [RHEA:17453]

Sub-pathway: N(2)-formyl-N(1)-(5-phospho-D-ribosyl)glycinamide from N(1)-(5-phospho-D-ribosyl)glycinamide (10-formyl THF route)
Step 1 of 1: phosphoribosylglycinamide formyltransferase 1 (EC 2.1.2.2). Genes: SAMN05444278_104196 (A0A1M4VS00)
  N(1)-(5-phospho-beta-D-ribosyl)glycinamide + (6R)-10-formyltetrahydrofolate = N(2)-formyl-N(1)-(5-phospho-beta-D-ribosyl)glycinamide + (6S)-5,6,7,8-tetrahydrofolate + H(+) [RHEA:15053]

Sub-pathway: 5-amino-1-(5-phospho-D-ribosyl)imidazole from N(2)-formyl-N(1)-(5-phospho-D-ribosyl)glycinamide
Step 2 of 2: phosphoribosylformylglycinamidine cyclo-ligase (EC 6.3.3.1). Genes: SAMN05444278_101436 (A0A1M4T103)
  2-formamido-N(1)-(5-O-phospho-beta-D-ribosyl)acetamidine + ATP = 5-amino-1-(5-phospho-beta-D-ribosyl)imidazole + ADP + phosphate + H(+) [RHEA:23032]

Sub-pathway: 5-amino-1-(5-phospho-D-ribosyl)imidazole-4-carboxylate from 5-amino-1-(5-phospho-D-ribosyl)imidazole (N5-CAIR route)
Step 1 of 2: 5-(carboxyamino)imidazole ribonucleotide synthase (EC 6.3.4.18). Genes: purK (SAMN05444278_10442, A0A1M4VGE8)
  5-amino-1-(5-phospho-beta-D-ribosyl)imidazole + hydrogencarbonate + ATP = 5-carboxyamino-1-(5-phospho-D-ribosyl)imidazole + ADP + phosphate + 2 H(+) [RHEA:19317]
Step 2 of 2: 5-(carboxyamino)imidazole ribonucleotide mutase (EC 5.4.99.18). Genes: purE (SAMN05444278_10441, A0A1M4VFW1)
  5-carboxyamino-1-(5-phospho-D-ribosyl)imidazole + H(+) = 5-amino-1-(5-phospho-D-ribosyl)imidazole-4-carboxylate [RHEA:13193]

Sub-pathway: 5-amino-1-(5-phospho-D-ribosyl)imidazole-4-carboxamide from 5-amino-1-(5-phospho-D-ribosyl)imidazole-4-carboxylate
Step 1 of 2: phosphoribosylaminoimidazolesuccinocarboxamide synthase (EC 6.3.2.6). Genes: purC (SAMN05444278_10875, A0A1M4XCP3)
  5-amino-1-(5-phospho-D-ribosyl)imidazole-4-carboxylate + L-aspartate + ATP = (2S)-2-[5-amino-1-(5-phospho-beta-D-ribosyl)imidazole-4-carboxamido]succinate + ADP + phosphate + 2 H(+) [RHEA:22628]
Step 2 of 2: adenylosuccinate lyase (EC 4.3.2.2). Genes: SAMN05444278_10523 (A0A1M4W175)
  (2S)-2-[5-amino-1-(5-phospho-beta-D-ribosyl)imidazole-4-carboxamido]succinate = 5-amino-1-(5-phospho-beta-D-ribosyl)imidazole-4-carboxamide + fumarate [RHEA:23920]
  N(6)-(1,2-dicarboxyethyl)-AMP = fumarate + AMP [RHEA:16853]
